Pyruvate metabolism in Siansivirga zeaxanthinifaciens CC SAMT 1
Subsystem of EMBL GEMs Siansivirga zeaxanthinifaciens CC SAMT 1, a genome-scale metabolic model of Siansivirga zeaxanthinifaciens CC SAMT 1. It holds 6 reactions and 5 genes.
The model file names no subsystems; reactions are grouped by the subsystem or pathway that their identifiers have in BiGG, VMH, KEGG or MetaCyc, so a group may be only a fragment of its pathway.

reaction | equation | compartment | EC | gene rule | PMID
ACKr: Acetate kinase | Acetate + ATP <-> Acetyl phosphate + ADP | cytosol | 2.7.2.15 | WP_044637994.1 | -
PTAr: Phosphotransacetylase | Acetyl-CoA + Phosphate <-> Acetyl phosphate + CoA | cytosol | 2.3.1.8 | WP_044637995.1 | -
ACS: Acetyl-CoA synthetase | Acetate + ATP + CoA -> Acetyl-CoA + AMP + Diphosphate | cytosol | 6.2.1.1 | WP_044638655.1 | -
ALCD2x: Alcohol dehydrogenase (ethanol) | Ethanol + NAD+ <-> Acetaldehyde + H+ + NADH | cytosol | 1.1.1.71 | WP_044638846.1 | -
ALR3: Aldose reductase (acetol) | Acetol + H+ + NADPH -> (S)-Propane-1,2-diol + NADP+ | cytosol | - | - | -
OAADC: Oxaloacetate decarboxylase | H+ + Oxaloacetate -> CO2 + Pyruvate | cytosol | 4.1.1.3 | WP_044637233.1 | -